Pathway: Pentose and glucuronate interconversions - Plasmodium chabaudi
KEGG pathway pcb00040
Organism: Plasmodium chabaudi (Eukaryotes > Protists > Alveolates > Apicomplexans)
The steps and any description are KEGG's general ones. This genome's genes are matched to them by orthology.
Only part of this genome's gene assignments is listed here.
Class: Metabolism > Carbohydrate metabolism

Reactions
- D-Glucose 1-phosphate => UDP-glucose. UTP + D-Glucose 1-phosphate <=> Diphosphate + UDP-glucose (R00289, EC 2.7.7.64). Catalysed by UDP-sugar pyrophosphorylase: PCHAS_1232900.
- D-Glucuronate 1-phosphate <=> UDP-glucuronate. UTP + D-Glucuronate 1-phosphate <=> Diphosphate + UDP-glucuronate (R01381, EC 2.7.7.64). Catalysed by UDP-sugar pyrophosphorylase: PCHAS_1232900.
- D-Ribulose 5-phosphate <=> D-Xylulose 5-phosphate (R01529, EC 5.1.3.1). Catalysed by ribulose-phosphate 3-epimerase: PCHAS_1437100.
